# Lipid metabolism > sphingolipid biosynthesis > glycosylinositol phosphorylceramide (GIPC) biosynthesis > inositol phosphorylceramide synthase (IPCS)

Organism: Malus domestica
Source: MapMan bin assignment (PLAZA 5.0)

Genes assigned to this bin (3):
- MD03G1081100
- MD04G1141900
- MD12G1156500

Identifier: 5.4.14.1
Parent bin: Lipid metabolism > sphingolipid biosynthesis > glycosylinositol phosphorylceramide (GIPC) biosynthesis
